Histidine metabolism in Alistipes montrealensis
Subsystem of 2834113.3 (emmamglass/ProbioticsAndWomensHealth), a genome-scale metabolic model of Alistipes montrealensis. It holds 15 reactions and 15 genes.
The model file names no subsystems; reactions are grouped by the subsystem or pathway that their identifiers have in BiGG, VMH, KEGG or MetaCyc, so a group may be only a fragment of its pathway.
The model names genes by KEGG entries, such as ash:AL1_04600. These are probably homologs, not this organism's own genes.

reaction | equation | compartment | EC | gene rule | PMID
rxn01642_c: 4-imidazolone-5-propanoate amidohydrolase | 4-Imidazolone-5-propanoate + H2O -> N-Formimino-L-glutamate | cytosol | 3.5.2.7 | ash:AL1_04600 | -
rxn01641_c: 5-Formiminotetrahydrofolate:L-glutamate N-formiminotransferase | 5-Formiminotetrahydrofolate + L-Glutamate <-> Tetrahydrofolate + N-Formimino-L-glutamate | cytosol | 2.1.2.5 | ash:AL1_04570 | -
rxn32516_c: Imidazole acetaldehyde:NAD+ oxidoreductase | Imidazole acetaldehyde + H2O + NAD <-> 4-Imidazoleacetate + NADH + 2 H+ | cytosol | 1.2.1.3 | ash:AL1_16690 | -
rxn19213_c: Phosphoribosyladenosine Triphosphate:Pyrophosphate Phosphoribosyltransferase | ATP + PRPP -> PPi + H+ + Phosphoribosyl-ATP | cytosol | 2.4.2.17 | ash:AL1_32290 | -
rxn19898_c: Phosphoribosyl-Atp Pyrophosphatase | Phosphoribosyl-ATP + H2O -> Phosphoribosyl-AMP + PPi + 2 H+ | cytosol | 3.6.1.31 | ash:AL1_32360 | -
rxn30697_c: 1-(5-phospho-D-ribosyl)-AMP 1,6-hydrolase | H2O + Phosphoribosyl-AMP <-> phosphoribosylformiminoaicar-phosphate | cytosol | 3.5.4.19 | ash:AL1_32360 | -
rxn20608_c: 1-(5-Phosphoribosyl)-5-[(5-Phosphoribosylamino)Methylideneamino]Imidazole-4-Carboxamide Ketol-Isomerase | phosphoribosylformiminoaicar-phosphate <-> phosphoribulosylformimino-AICAR-phosphate | cytosol | 5.3.1.16 | ash:AL1_32340 | -
rxn19830_c: GLUTAMIDOTRANS-RXN | phosphoribulosylformimino-AICAR-phosphate + L-Glutamine -> L-Glutamate + H+ + D-erythro-imidazol-glycerol-phosphate + AICAR | cytosol | 2.4.2.-, 4.1.3.-, 4.3.2.10 | rsy:RSUY_05230 or ash:AL1_32350 or ash:AL1_32330 | -
rxn38148_c: 5-Amino-2-oxopentanoate:2-oxoglutarate aminotransferase | L-Glutamate + imidazole acetol-phosphate <-> 2-Oxoglutarate + L-histidinol-phosphate | cytosol | 2.6.1.9 | ada:A5CPEGH6_00180 | -
rxn30698_c: HISTIDPHOS-RXN | L-histidinol-phosphate + H2O -> L-Histidinol + Phosphate | cytosol | 3.1.3.15 | ash:AL1_32320 | -
rxn19896_c: Histidinol dehydrogenase | NAD + L-Histidinol <-> NADH + H+ + L-Histidinal | cytosol | 1.1.1.23 | tpi:TREPR_3204 or ash:AL1_32300 | -
rxn19892_c: Histidinal dehydrogenase | L-Histidinal + H2O + NAD <-> NADH + 2 H+ + L-Histidine | cytosol | 1.1.1.23 | tpi:TREPR_3204 or ash:AL1_32300 | -
rxn00867_c: L-Histidine Ammonia-Lyase (Urocanate-Forming) | L-Histidine -> Urocanate + NH3 | cytosol | 4.3.1.3 | ash:AL1_04590 | -
rxn02085_c: 4,5-Dihydro-4-oxo-5-imidazolepropanoate hydro-lyase | 4-Imidazolone-5-propanoate <-> H2O + Urocanate | cytosol | 4.2.1.49 | ash:AL1_04580 | -
rxn30708_c: D-erythro-1-(Imidazol-4-yl)glycerol 3-phosphate hydro-lyase | D-erythro-imidazol-glycerol-phosphate -> imidazole acetol-phosphate + H2O | cytosol | 4.2.1.19 | ash:AL1_32320 | -

Genes: ash:AL1_04600, ash:AL1_32360, ash:AL1_32320, ash:AL1_04590, tpi:TREPR_3204, ash:AL1_32300, rsy:RSUY_05230, ash:AL1_32350, ash:AL1_32330, ash:AL1_32340, ash:AL1_16690, ada:A5CPEGH6_00180, ash:AL1_04570, ash:AL1_32290, ash:AL1_04580